Organism: Solanum tuberosum
Source: MapMan bin assignment (PLAZA 5.0)

Genes assigned to this bin (2):
- PGSC0003DMG401026767
- LOC102594541 (delta-1-pyrroline-5-carboxylate synthase-like)

MapMan bin: Amino acid metabolism > biosynthesis > glutamate family > glutamate-derived amino acids > proline > main pathway > pyrroline-5-carboxylate synthetase
Identifier: 4.1.1.1.4.1.1
Parent bin: Amino acid metabolism > biosynthesis > glutamate family > glutamate-derived amino acids > proline > main pathway
